Organism: Companilactobacillus nodensis DSM 19682 = JCM 14932 = NBRC 107160. Proteins placed by automatic annotation (unreviewed entries).

Sub-pathway: carbamoyl phosphate from L-arginine
Step 1 of 2: arginine deiminase (EC 3.5.3.6). Genes: arcA (FD03_GL000072, A0A0R1K995)
  L-arginine + H2O = L-citrulline + NH4(+) [RHEA:19597]

Pathway: L-arginine degradation via ADI pathway (amino-acid degradation) in Companilactobacillus nodensis DSM 19682 = JCM 14932 = NBRC 107160.
